Type II secretion/Type IV pili in Pseudanabaena PCC 7367

Genome GCF_000317065.1 (Cyanobacteriota); 10 of 27 orthologous groups present.

- GspD, Type II/type III secretion systems/type IV pilus secretin GspD/PulD/PilQ/YscC/InvG/EscC/HrcC,GspD/ SctC family (COG1450): PSE7367_RS00170 (WP_015163328.1, 799 aa)
- GspE, Type II secretion system/type IV pilus assembly ATPase GspE/PulE/PilB (COG2804): PSE7367_RS08120 (WP_015164890.1, 565 aa), PSE7367_RS08935 (WP_015165039.1, 675 aa)
- GspF, Type II secretion system/type IV pilus membrane platform protein GspF/PulF/PilC (COG1459): PSE7367_RS08945 (WP_015165041.1, 400 aa)
- GspL, Type II secretion system/type IV pilus alignment protein GspL/PulL/PilM (COG4972): PSE7367_RS00185 (WP_015163331.1, 371 aa)
- GspM, Type II secretion system/type IV pilus alignment protein GspM/PulM/PilN (COG3166): PSE7367_RS19850 (WP_015163330.1, 232 aa)
- GspO, Type II secretion system/type IV prepilin peptidase GspO/PulO/PilD (COG1989): PSE7367_RS00190 (WP_015163332.1, 272 aa)
- GspO, Type II secretion system/type IV prepilin peptidase GspO/PulO/PilD (COG2165): PSE7367_RS00955 (WP_015163484.1, 426 aa), PSE7367_RS10275 (WP_015165282.1, 192 aa), PSE7367_RS19905 (WP_015163483.1, 228 aa)
- PilO, Type II secretion system/type IV pilus alignment protein PilO (COG3167): PSE7367_RS00175 (WP_015163329.1, 273 aa)
- PilF, Type IV pilus assembly pilotin PilF, contains TPR repeats (COG3063): PSE7367_RS02535 (WP_015163794.1, 830 aa), PSE7367_RS04440 (WP_015164167.1, 1825 aa), PSE7367_RS11935 (WP_015165601.1, 415 aa), PSE7367_RS11970 (WP_015165609.1, 2670 aa), PSE7367_RS14200 (WP_015166050.1, 285 aa), PSE7367_RS15195 (WP_051037999.1, 521 aa)
- PilT, Type IV pilus retraction ATPase PilT/PilU (COG2805): PSE7367_RS08720 (WP_015164998.1, 450 aa), PSE7367_RS08940 (WP_041699378.1, 382 aa)
Not found in this genome: EpsS (COG6003), FimT (COG4970), GspC (COG3031), GspN (COG6001), GspS (COG6002), ComE (COG4796), PulJ (COG4795), FimV (COG3170), PilA (COG4969), PilE (COG4968), PilJ (COG6004), PilV (COG4967), PilW (COG4966), PilX (COG4726), PilY1 (COG3419), PilX2 (COG6006), PilY2 (COG6005)
